Acarbose and validamycin biosynthesis - Selenomonas timonae
KEGG pathway stim00525
Organism: Selenomonas timonae (Prokaryotes > Bacteria > other Bacillota > Selenomonas)
Projected from a reference pathway through KEGG orthologs, so not all of it need apply to this organism.
Only part of this genome's gene assignments is listed here.
Class: Metabolism > Biosynthesis of other secondary metabolites

Reactions
* D-Glucose 1-phosphate => dTDP-glucose. dTTP + D-Glucose 1-phosphate <=> Diphosphate + dTDP-glucose (R02328, EC 2.7.7.24). Catalysed by glucose-1-phosphate thymidylyltransferase: rfbA (H1B31_06655).
* dTDP-glucose => dTDP-4-oxo-6-deoxy-D-glucose. dTDP-glucose <=> dTDP-4-oxo-6-deoxy-D-glucose + H2O (R06513, EC 4.2.1.46). Catalysed by dTDP-glucose 4,6-dehydratase: rfbB (H1B31_09885).
